L-histidine degradation into L-glutamate in Fulvivirga imtechensis AK7

Class: Amino-acid degradation. Proteins placed by automatic annotation (unreviewed entries).

Sub-pathway: N-formimidoyl-L-glutamate from L-histidine
Step 1 of 3: histidine ammonia-lyase (EC 4.3.1.3). Genes: C900_04377 (L8JRL8)
  L-histidine = trans-urocanate + NH4(+) [RHEA:21232]
Step 2 of 3: urocanate hydratase (EC 4.2.1.49). Genes: C900_00005 (L8JXR5)
  4-imidazolone-5-propanoate = trans-urocanate + H2O [RHEA:13101]
Step 3 of 3: imidazolonepropionase (EC 3.5.2.7). Genes: hutI (C900_04413, L8JPA7)
  4-imidazolone-5-propanoate + H2O = N-formimidoyl-L-glutamate [RHEA:23660]
